# Lipid metabolism > phytosterol metabolism > phytosterol homeostasis

Organism: Physcomitrium patens
Source: MapMan bin assignment (MapMan store resource 542)

Lipid metabolism > phytosterol metabolism > phytosterol homeostasis > regulatory protein (HISE1) (1):
pp3c3_37820v3.1

Identifier: 5.5.5
Parent bin: Lipid metabolism > phytosterol metabolism
Child terms with annotated genes: Lipid metabolism > phytosterol metabolism > phytosterol homeostasis > regulatory protein (HISE1) (1)
